Sulfur relay system - Candidatus Wolbachia massiliensis
KEGG pathway wms04122
Organism: Candidatus Wolbachia massiliensis (Prokaryotes > Bacteria > Alphaproteobacteria > Wolbachia)
The steps and any description are KEGG's general ones. This genome's genes are matched to them by orthology.
Only part of this genome's gene assignments is listed here.
Class: Genetic Information Processing > Folding, sorting and degradation

## Genes
  mnmA (ID128_02200): tRNA-uridine 2-sulfurtransferase [K00566; EC 2.8.1.13]
